Organism: Homo sapiens
Evidence: text mining, prediction, high-throughput screens or automatic expansion of pathway diagrams; not curated as such by hand

Text-mined or predicted regulation:
1. Transcription factors without a cited paper, each regulates transcription of [this gene product]: ARNT, NME2, SOX11, TP73 [ReMap, DoRothEA confidence D]; CEBPA, CTCF, EGR1, FOXA1, GATA3, HNF4A, RUNX1 [PAZAR, DoRothEA confidence D]; MAX [ENCODE-distal]; MITF [ARACNe-GTEx, PAZAR, DoRothEA confidence D]

Target: SGCD
Identifier: Q92629
Protein name: Delta-sarcoglycan